Sphingolipid metabolism - Musca domestica (house fly)
KEGG pathway mde00600
Organism: Musca domestica (house fly) (Eukaryotes > Animals > Insects > Diptera)
Genes are placed on KEGG's reference pathway by orthology. The organism may not use every step.
Class: Metabolism > Lipid metabolism

Sphingosine biosynthesis (module M00099, complete in this genome)
1. Palmitoyl-CoA => 3-Dehydrosphinganine. Palmitoyl-CoA + L-Serine <=> 3-Dehydrosphinganine + CoA + CO2 (R01281, EC 2.3.1.50). Catalysed by serine palmitoyltransferase: Spt-I (101891880), 101900736, 131800532.
2. 3-Dehydrosphinganine => Sphinganine. Sphinganine + NADP+ <=> 3-Dehydrosphinganine + NADPH + H+ (R02978, EC 1.1.1.102). Catalysed by 3-dehydrosphinganine reductase: 101896506, 131806438.
3. Sphinganine => Dihydroceramide. Acyl-CoA + Sphinganine <=> CoA + Dihydroceramide (R06517, EC 2.3.1.291). Catalysed by sphingoid base N-palmitoyltransferase: 101890389.
4. Dihydroceramide => N-Acylsphingosine. Dihydroceramide + 2 Ferrocytochrome b5 + Oxygen + 2 H+ <=> N-Acylsphingosine + 2 Ferricytochrome b5 + 2 H2O (R06519, EC 1.14.19.17). Catalysed by sphingolipid 4-desaturase/C4-monooxygenase: ifc (101900309).
5. N-Acylsphingosine => Sphingosine. N-Acylsphingosine + H2O <=> Fatty acid + Sphingosine (R01494, EC 3.5.1.23). Catalysed by alkaline ceramidase: bwa (101897939); neutral ceramidase: CDase (101895904).

Sphingosine degradation (module M00100, complete in this genome)
1. Sphingosine => Sphingosine 1-phosphate. Sphingosine + ATP <=> Sphingosine 1-phosphate + ADP (R01926, EC 2.7.1.91). Catalysed by sphingosine kinase: Sk2 (101892784), Sk1 (101896015).
2. Sphingosine 1-phosphate => Ethanolamine phosphate. Sphingosine 1-phosphate <=> Ethanolamine phosphate + Hexadecenal (R06516, EC 4.1.2.27). Catalysed by sphinganine-1-phosphate aldolase: Sply (101889978).

Further reactions
- N-Acylsphingosine => Glucosylceramide. UDP-glucose + N-Acylsphingosine <=> UDP + Glucosylceramide (R01497, EC 2.4.1.80). Catalysed by ceramide glucosyltransferase: GlcT (101892563).
- Dihydroceramide => Sphinganine. Dihydroceramide + H2O <=> Fatty acid + Sphinganine (R06518, EC 3.5.1.23). Catalysed by neutral ceramidase: CDase.
- Sphinganine => Sphinganine 1-phosphate. ATP + Sphinganine <=> ADP + Sphinganine 1-phosphate (R02976, EC 2.7.1.91). Catalysed by sphingosine kinase: Sk2, Sk1.
- Sphinganine 1-phosphate => Ethanolamine phosphate. Sphinganine 1-phosphate <=> Ethanolamine phosphate + Hexadecanal (R02464, EC 4.1.2.27). Catalysed by sphinganine-1-phosphate aldolase: Sply.
- Sphinganine 1-phosphate => Sphinganine. Sphinganine 1-phosphate + H2O <=> Sphinganine + Orthophosphate (R06520, EC 3.1.3.4). Catalysed by phospholipid phosphatase: 101888364, 101888532, 101888890, 101889071, 101893716, 101894404, 101895662, 101901751, 109613654, 131801174, 131801175, 131801185, 131801186, 131801635, 131803761, 131805670, 131805695, 131806682, 131806684.
- Phytoceramide => Phytosphingosine. Phytoceramide + H2O <=> Fatty acid + Phytosphingosine (R06528, EC 3.5.1.23). Catalysed by neutral ceramidase: CDase.
- N-Acylsphingosine => Ceramide 1-phosphate. ATP + N-Acylsphingosine <=> ADP + Ceramide 1-phosphate (R01495, EC 2.7.1.138). Catalysed by ceramide kinase: 101894449.
- Ceramide 1-phosphate => N-Acylsphingosine. Ceramide 1-phosphate + H2O <=> N-Acylsphingosine + Orthophosphate (R06522, EC 3.1.3.4). Catalysed by phospholipid phosphatase: 101888364, 101888532, 101888890, 101889071, 101893716, 101894404, 101895662, 101901751, 109613654, 131801174, 131801175, 131801185, 131801186, 131801635, 131803761, 131805670, 131805695, 131806682, 131806684.
- N-Acylsphingosine => Ceramide phosphoethanolamine. CDP-ethanolamine + N-Acylsphingosine <=> CMP + Ceramide phosphoethanolamine (R01503, EC 2.7.8.48). Catalysed by ceramide phosphoethanolamine synthase: 101900101.
- Sphingomyelin => N-Acylsphingosine. Sphingomyelin + H2O <=> N-Acylsphingosine + Choline phosphate (R02541, EC 3.1.4.12). Catalysed by sphingomyelin phosphodiesterase: 101901477, 131802866; sphingomyelin phosphodiesterase 4: 101900853.
- N-Acylsphingosine => Ceramide phosphoethanolamine. Phosphatidylethanolamine + N-Acylsphingosine <=> Ceramide phosphoethanolamine + 1,2-Diacyl-sn-glycerol (R13541, EC 2.7.8.48). Catalysed by ceramide phosphoethanolamine synthase / phosphatidylethanolamine phospholipase C: SMSr (101891709).
- Sphingosine => N-Acylsphingosine. Acyl-CoA + Sphingosine <=> CoA + N-Acylsphingosine (R01496, EC 2.3.1.291). Catalysed by sphingoid base N-palmitoyltransferase: 101890389.
- Glucosylceramide => N-Acylsphingosine. Glucosylceramide + H2O <=> D-Glucose + N-Acylsphingosine (R01498, EC 3.2.1.45). Catalysed by glucosylceramidase: 101891875; non-lysosomal glucosylceramidase: 101890677.
- Lactosylceramide => Glucosylceramide. Lactosylceramide + H2O <=> Glucosylceramide + D-Galactose (R03355, EC 3.2.1.23). Catalysed by beta-galactosidase: 101890434, 101899571.
- Gangliotriaosylceramide-II3 sulfate => Lactosylceramide sulfate. Gangliotriaosylceramide-II3 sulfate + H2O <=> Lactosylceramide sulfate + N-Acetyl-D-galactosamine (R12963, EC 3.2.1.52). Catalysed by hexosaminidase: 101893199, Hexo1 (101894273), Hexo2 (101896517), 131805472.
- Sphingosine 1-phosphate => Sphingosine. Sphingosine 1-phosphate + H2O <=> Sphingosine + Orthophosphate (R06521, EC 3.1.3.4). Catalysed by phospholipid phosphatase: 101888364, 101888532, 101888890, 101889071, 101893716, 101894404, 101895662, 101901751, 109613654, 131801174, 131801175, 131801185, 131801186, 131801635, 131803761, 131805670, 131805695, 131806682, 131806684.
- Globoside => alpha-D-Galactosyl-(1->4)-beta-D-galactosyl-(1->4)-beta-D-glucosyl-(1<->1)-ceramide. alpha-D-Galactosyl-(1->4)-beta-D-galactosyl-(1->4)-beta-D-glucosyl-(1<->1)-ceramide + N-Acetyl-D-galactosamine <=> Globoside + H2O (R04184, EC 3.2.1.52). Catalysed by hexosaminidase: 101893199, Hexo1, Hexo2, 131805472.
- D-Galactosyl-N-acetyl-D-galactosaminyl-(N-acetylneuraminyl)-D-galactosyl-D-glucosylceramide => N-Acetyl-D-galactosaminyl-(N-acetylneuraminyl)-D-galactosyl-D-glucosylceramide. D-Galactosyl-N-acetyl-D-galactosaminyl-(N-acetylneuraminyl)-D-galactosyl-D-glucosylceramide + H2O <=> N-Acetyl-D-galactosaminyl-(N-acetylneuraminyl)-D-galactosyl-D-glucosylceramide + D-Galactose (R04633, EC 3.2.1.23). Catalysed by beta-galactosidase: 101890434, 101899571.
- N-Acetyl-D-galactosaminyl-(N-acetylneuraminyl)-D-galactosyl-D-glucosylceramide => GM3. N-Acetyl-D-galactosaminyl-(N-acetylneuraminyl)-D-galactosyl-D-glucosylceramide + H2O <=> GM3 + N-Acetyl-D-galactosamine (R04586, EC 3.2.1.52). Catalysed by hexosaminidase: 101893199, Hexo1, Hexo2, 131805472.
- GA1 => GA2. GA1 + H2O <=> GA2 + D-Galactose (R05112, EC 3.2.1.23). Catalysed by beta-galactosidase: 101890434, 101899571.
- GA2 => Lactosylceramide. GA2 + H2O <=> Lactosylceramide + N-Acetyl-D-galactosamine (R03492, EC 3.2.1.52). Catalysed by hexosaminidase: 101893199, Hexo1, Hexo2, 131805472.
- D-Glucosylsphingosine => Sphingosine. D-Glucosylsphingosine + H2O <=> D-Glucose + Sphingosine (R13178, EC 3.2.1.45). Catalysed by glucosylceramidase: 101891875; non-lysosomal glucosylceramidase: 101890677.

Other genes on the map
- Sap-r (101888836): uncharacterized protein LOC101888836 [K12382]

Compounds on the reference map, across all species
L-Serine; Palmitoyl-CoA; N-Acylsphingosine; Sphingosine; Ethanolamine phosphate; Sphingomyelin; Sphinganine; Sphinganine 1-phosphate; Glucosylceramide; Lactosylceramide; Psychosine; Galactosylceramide; 3-Dehydrosphinganine; Ceramide 1-phosphate; D-Glucosylsphingosine; Globoside; Lactosylceramide sulfate; Sphingosyl-phosphocholine; GM3; alpha-D-Galactosyl-(1->4)-beta-D-galactosyl-(1->4)-beta-D-glucosyl-(1<->1)-ceramide; N-Acetyl-D-galactosaminyl-(N-acetylneuraminyl)-D-galactosyl-D-glucosylceramide; D-Galactosyl-N-acetyl-D-galactosaminyl-(N-acetylneuraminyl)-D-galactosyl-D-glucosylceramide; Ceramide 2-aminoethylphosphonate; Ceramide phosphoethanolamine; Sphingosine 1-phosphate; Sulfatide; Digalactosylceramide; Digalactosylceramide sulfate; GM4; GA2; GA1; Dihydroceramide; Phytosphingosine; Phytoceramide; Gangliotriaosylceramide-II3 sulfate; Oxidized ceramide

Modules complete in this genome
- Sphingosine biosynthesis (M00099)
- Sphingosine degradation (M00100)
- Ceramide biosynthesis (M00094)

Related pathways
- Glycine, serine and threonine metabolism; Glycosphingolipid biosynthesis - lacto and neolacto series; Glycosphingolipid biosynthesis - globo and isoglobo series; Glycosphingolipid biosynthesis - ganglio series
